# Pathways of neurodegeneration - multiple diseases - Rhinopithecus roxellana (golden snub-nosed monkey) (part 1 of 2)
KEGG pathway rro05022
Organism: Rhinopithecus roxellana (golden snub-nosed monkey) (Eukaryotes > Animals > Mammals > Primates)
Projected from a reference pathway through KEGG orthologs, so not all of it need apply to this organism.
Class: Human Diseases > Neurodegenerative disease

Neurodegeneration is generally defined as progressive, irreversible loss of neurons, which may affect either the peripheral or central nervous system (CNS). Neurodegenerative diseases (NDs) include highly debilitating illnesses, such as Alzheimer (AD), Parkinson disease (PD), amyotrophic lateral sclerosis, Huntington disease, spinocerebellar ataxias, and prion diseases (PrD). The hallmark event, which is thought to be at the root of these diseases, is the progressive accumulation of misfolded protein aggregates. Major basic processes include abnormal protein dynamics due to deficiency of the ubiquitin-proteosome-autophagy system, oxidative stress and free radical formation, endoplasmic reticulum stress, mitochondrial dysfunction and (secondary) disruptions of axonal transport.

## Interactions and regulation (reference wiring, genes placed by orthology)
Key: -> activation, -| inhibition, => induced expression, =| repressed expression, --- binding, -+- dissociation, ..> indirect effect, -/- lost interaction, ... state change.
Protein --- UBA52 group (UBA52, RPS27A, UBB, UBC, 104657521 [RP-L40e], 115894892 [RP-L40e], 104673976 [RP-S27Ae], 115894201 [RP-S27Ae])
PRNP -| the complex of PSMA6 group (PSMA6, PSMA2, PSMA4, PSMA7, PSMA8, PSMA5, PSMA1, PSMA3, PSMB6, PSMB7, PSMB3, PSMB2, PSMB5, PSMB1, PSMB4, 115899063 [PSMA1]) + PSMC2 group (PSMC2, PSMC1, PSMC4, PSMC6, PSMC3, PSMC5, PSMD2, PSMD1, PSMD3, PSMD9, PSMD12, PSMD11, PSMD6, PSMD7, PSMD13, PSMD4, PSMD14, PSMD8, ADRM1, SEM1, 104662043 [PSMC1], 104682317 [PSMC1], 104658905 [PSMC1], 115893294 [SHFM1])
SOD1 -| the complex of PSMA6 group + PSMC2 group
SNCA -| the complex of PSMA6 group + PSMC2 group
Amyloid beta protein 40/Amyloid beta protein 42 -| the complex of PSMA6 group + PSMC2 group
HTT -| the complex of PSMA6 group + PSMC2 group
TARDBP -> PSMA6 group (indirect effect)
Amyloid beta protein 40/Amyloid beta protein 42 -> CHRM1/CHRM3/CHRM5; GRIN1 group (GRIN1, GRIN2A, GRIN2B, GRIN2C, GRIN2D)
Amyloid beta protein 40/Amyloid beta protein 42 -> GRM5 (indirect effect)
CHRM1/CHRM3/CHRM5 -> GNAQ
GNAQ -> PLCB4 group (PLCB4, PLCB3, PLCB1, PLCB2, PLCG1)
PLCB4 group -> Diacylglycerol; D-myo-Inositol 1,4,5-trisphosphate
Diacylglycerol -> PRKCA/PRKCB/PRKCG
PRKCA/PRKCB/PRKCG -| TRPC3
D-myo-Inositol 1,4,5-trisphosphate -> ITPR1/ITPR2/ITPR3
GRM5 -> GNAQ
Acetylcholine -> CHRM1/CHRM3/CHRM5
SPTBN2 -| GRM1 (phosphorylation)
GRM1 -> GNAQ
UBE2L3 group (UBE2L3, UBE2L5, UBE2L6, 104657843 [UBE2L3], 115892152 [UBE2L3]) --- UBA52 group
PRNP -> GRIN1 group (indirect effect)
PSEN1/PSEN2 -> ITPR1/ITPR2/ITPR3; RYR1/RYR2/RYR3
VAPB -| ATF6
ATF6 => DDIT3; HSPA5; XBP1
UBA1/UBA7 --- UBA52 group
L-Glutamate -> GRM5; GRIN1 group; GRIA1 group (GRIA1, GRIA2, GRIA3, GRIA4)
PDYN -> GRIN1 group
HTT -/- DLG4
DLG4 -> GRIN1 group
PRKN -> PLCB4 group
HTT -> ITPR1/ITPR2/ITPR3
ATXN2 group (ATXN2, ATXN2L, ATXN3L, ATXN3, 104669352 [ATXN3]) -> ITPR1/ITPR2/ITPR3
Calcium cation -> CALM2 group (CALM2, CALM1, CALM3, CALML5, CALML3, CALML6, CALML4, 104662055 [CALM], 104680741 [CALM], 104674211 [CALM], 104656871 [CALM])
CALM2 group -> PPP3CC group (PPP3CC, PPP3CA, PPP3CB, PPP3R1, PPP3R2, 104653917 [PPP3R])
PPP3CC group -> BAD (dephosphorylation)
BAD -> 104661761 [CYC] group (104661761 [CYC], 104679886 [CYC], 104672188 [CYC], 104681924 [CYC], 115898126 [CYC], 115894533 [CYC], 115893266 [CYC], 115893541 [CYC], 115899152 [CYC]) (indirect effect)
104661761 [CYC] group -> CASP9
CASP9 -> CASP3/104666783 [CASP3]
SOD1 -| HSPA5
HSPA5 -| ATF6; ERN1; EIF2AK3
ERN1 -> XBP1; TRAF2
TRAF2 -> MAP3K5; 104665278 [CASP12]
MAP3K5 -> MAP2K7
MAP2K7 -> MAPK9/MAPK8/MAPK10 (phosphorylation)
XBP1 => DDIT3
EIF2AK3 -> EIF2S1
EIF2S1 -> ATF4
ATF4 => DDIT3
SNCA -| HSPA5
Amyloid beta protein 40/Amyloid beta protein 42 -> CACNA1B group (CACNA1B, CACNA1C, CACNA1D, CACNA1F, CACNA1S); CHRNA7; FAS
FAS -> FADD
FADD -> CASP8
CASP8 -> BID
BID -> BAX; BAK1
PRNP -| CACNA1B group
HTT -| STX1A
STX1A -| CACNA1B group
PRNP -| HSPA5
HTT -> MAP3K10
MAP3K10 -> MAP2K7 (phosphorylation)
Rotenone -| ND1 group (ND1, ND2, ND3, ND4, ND4L, ND5, ND6, NDUFV1, NDUFV2, NDUFV3, NDUFA1, NDUFA2, NDUFA3, COXFA4L2, COXFA4, NDUFA5, NDUFA6, NDUFA7, NDUFA8, NDUFA9, NDUFA10, NDUFAB1, NDUFA11, NDUFA12, NDUFA13, NDUFB1, NDUFB2, NDUFB3, NDUFB4, NDUFB5, NDUFB6, NDUFB7, NDUFB8, NDUFB9, NDUFB10, NDUFB11, NDUFS1, NDUFS2, NDUFS3, NDUFS4, NDUFS5, NDUFS6, NDUFS7, NDUFS8, NDUFC1, NDUFC2, 104674738 [NDUFV2], 104668090 [NDUFA1], 104681673 [NDUFA2], 115898341 [NDUFA4], 115900323 [NDUFA4], 104663455 [NDUFA5], 104680801 [NDUFA5], 115897013 [NDUFA6], 104666513 [NDUFB4], 115898156 [NDUFB4], 115894162 [NDUFB4], 104656987 [NDUFB5], 115894594 [NDUFB5], 104682589 [NDUFB7], 104664715 [NDUFS2], 115891979 [NDUFS3], 104681936 [NDUFS5], 104670266 [NDUFS5], 104654148 [NDUFS5], 115898976 [NDUFS5], 115896538 [NDUFS5])
FASLG -> FAS
1-Methyl-4-phenylpyridinium -| ND1 group
PINK1 -| ND1 group
SNCA -| ND1 group
TARDBP -| ND1 group
LRRK2 -> 104661761 [CYC] group (indirect effect)
HTT -/- the complex of HIP1 + IFT57 + CASP8
the complex of HIP1 + IFT57 + CASP8 -> CASP3/104666783 [CASP3]
104665278 [CASP12] -> CASP3/104666783 [CASP3]
Maneb -| CYTB group (CYTB, 104668069 [UQCRFS1], 104656160 [UQCRFS1], 104671687 [CYC1], 104667772 [QCR1], 104682087 [QCR2], 104662117 [QCR6], 104671564 [QCR7], 104659826 [QCR8], 104659363 [QCR9], 104671409 [QCR10], 104657632 [QCR10], 115897633 [QCR10])
SOD1 -| VDAC1/115894591 [VDAC1]/115895711 [VDAC1]; TOMM40/TOMM40L
SOD1 -> Superoxide/Hydrogen peroxide (indirect effect)
Amyloid beta protein 40/Amyloid beta protein 42 -| COX3 group (COX3, COX1, COX2, COX7A2L, 104653722 [COX4], 104656020 [COX4], 104672160 [COX5A], 104661470 [COX5B], 104661582 [COX6A], 104666251 [COX6A], 104670251 [COX6A], 104660364 [COX6A], 104667089 [COX6B], 104682113 [COX6B], 104679876 [COX6C], 115894606 [COX6C], 115892804 [COX6C], 115893203 [COX6C], 115895267 [COX6C], 104666288 [COX7A], 104669287 [COX7A], 104669550 [COX7B], 104680071 [COX7B], 104671254 [COX7B], 115900678 [COX7B], 104672609 [COX7C], 115897656 [COX7C], 115899665 [COX7C], 115899666 [COX7C], 115898290 [COX7C], 115899930 [COX7C], 115892348 [COX7C], 115898701 [COX7C], 115899083 [COX7C], 115898718 [COX7C], 115896572 [COX7C], 115896575 [COX7C], 115894755 [COX7C], 115896799 [COX7C], 115892928 [COX7C], 115897482 [COX7C], 115898761 [COX7C], 115893223 [COX7C], 115893945 [COX7C], 115896524 [COX7C], 115897625 [COX7C], 115899181 [COX7C], 104672955 [COX8], 104679055 [COX8])
HTT -| SDHA group (SDHA, SDHB, SDHC, SDHD, 104662045 [SDHA], 104663917 [SDHC], 104669001 [SDHC], 104675621 [SDHC]); CYTB group
BCL2 -| VDAC1/115894591 [VDAC1]/115895711 [VDAC1]
HTRA2 -| 104661761 [CYC] group
TRAP1 -| 104661761 [CYC] group
APAF1 -> CASP9
PINK1 -/- PRKN
PRKN -/- MFN1/MFN2
Amyloid beta protein 40/Amyloid beta protein 42 -> PPID/104676851 [PPID]
Amyloid beta protein 40/Amyloid beta protein 42 -| HSD17B10
HSD17B10 -> VDAC1 group (VDAC1, SLC25A6, SLC25A5, SLC25A4, PPIF, VDAC2, VDAC3, 115894591 [VDAC1], 115895711 [VDAC1], 104661254 [SLC25A4S], 115899258 [SLC25A4S])
VDAC1 group -> 104661761 [CYC] group (indirect effect)
PPID/104676851 [PPID] -> VDAC1 group
PARK7 group (PARK7, 115896206 [PARK7], 115895970 [PARK7], 115895993 [PARK7]) -/- BCL2L1
BCL2L1 -/- BAX
BAX -> 104661761 [CYC] group (indirect effect)
PRKN -/- BAX
TNF -> TNFRSF1A/TNFRSF1B
TNFRSF1A/TNFRSF1B -> DAXX
DAXX -> MAP3K5
MAP3K5 -> MAP2K3; MAP2K6 (phosphorylation)
MAP2K3 -> MAPK12 group (MAPK12, MAPK11, MAPK14, MAPK13) (phosphorylation)
MAP2K6 -> MAPK12 group (phosphorylation)
OPTN -/- MAP1LC3C group (MAP1LC3C, MAP1LC3A, MAP1LC3B, 104665626 [MAP1LC])
NEFL -| KIF5A group (KIF5A, KIF5B, KIF5C, KLC3, KLC2, KLC4, KLC1)
the complex of TBK1 + TANK -> SMCR8 (phosphorylation)
the complex of TBK1 + TANK -/- SQSTM1
SQSTM1 -/- MAP1LC3C group
RAB1A -/- C9orf72
C9orf72 -/- the complex of ULK1/ULK2 + ATG13 + ATG101
the complex of ULK1/ULK2 + ATG13 + ATG101 -> the complex of BECN1/BECN2 + PIK3R4 (phosphorylation)
AMBRA1 -> BECN1/BECN2 (phosphorylation)
HTT -| BECN1/BECN2
ATXN3L/ATXN3/104669352 [ATXN3] -/- BECN1/BECN2
ALS2 -/- RAB5A
ALS2 --- RAC1
PSEN1 -> GSK3B
GSK3B -| KIF5A group (phosphorylation)
NEFM -| KIF5A group
NEFH -| KIF5A group
MTOR -| ULK1/ULK2
ATG101 -> RB1CC1 (phosphorylation)
the complex of BECN1/BECN2 + PIK3R4 + NRBF2/115898785 [NRBF2] + PIK3C3 + ATG14 -> 1-Phosphatidyl-1D-myo-inositol 3-phosphate
1-Phosphatidyl-1D-myo-inositol 3-phosphate -> WIPI2/WIPI1; ZFYVE1
ATG2B/ATG2A --- WIPI2/WIPI1
Calcium cation -> PPP3CC group; CAPN1/CAPN2
CAPN1/CAPN2 -> CDK5R1
PPP3CC group -> GSK3B
GSK3B -> MAPT (phosphorylation)
MAPT -| TUBA8 group (TUBA8, TUBA1C, TUBAL3, 104676885 [TUBA], 104679721 [TUBA], 104679722 [TUBA], 104660054 [TUBA], 104682166 [TUBA], 115898194 [TUBA], 104666661 [TUBA], 104672253 [TUBA]); TUBB6 group (TUBB6, TUBB2A, TUBB1, TUBB, TUBB4A, TUBB4B, 104674179 [TUBB], 104678490 [TUBB], 104661226 [TUBB], 104671529 [TUBB], 115896185 [TUBB], 104669765 [TUBB], 115897019 [TUBB], 115892025 [TUBB], 115893883 [TUBB], 115892049 [TUBB])
CALM2 group -> CAMK2D group (CAMK2D, CAMK2A, CAMK2B, CAMK2G)
CAMK2D group -> MAPT (phosphorylation)
CDK5R1 -> MAPT (phosphorylation)
PRNP -> GSK3B; CSNK2A1/CSNK2A2/CSNK2B
CSNK2A1/CSNK2A2/CSNK2B -| KIF5A group (phosphorylation)
HTT -> MAPK9/MAPK8/MAPK10
MAPK9/MAPK8/MAPK10 -| KIF5A group (phosphorylation)
FZD7 group (FZD7, FZD1, FZD2, FZD3, FZD4, FZD5, FZD8, FZD6, FZD10, FZD9) -> DVL1/DVL2/DVL3
DVL1/DVL2/DVL3 -| GSK3B
GSK3B -| CTNNB1 (phosphorylation)
CDK5 -> MAPT (phosphorylation)
SOD1 -| DNAH14 group (DNAH14, DNAH1, DNAH9, DNAH7, DNAH12, DNAH2, DNAH17, DNAH8, DNAH3, DNAH5, DNAH6, DNAH10, DNAH11, DNALI1, DNAI1, DNAI2, DNAL1, DNAL4, 115894927 [DNAH])
Amyloid beta protein 40/Amyloid beta protein 42 -> AGER
Amyloid beta protein 40/Amyloid beta protein 42 -> DKK2/DKK1/DKK4 (indirect effect)
DKK2/DKK1/DKK4 -| WNT1 group (WNT1, WNT2, WNT2B, WNT3A, WNT3, WNT4, WNT5B, WNT5A, WNT6, WNT7B, WNT7A, WNT8B, WNT8A, WNT9A, WNT9B, WNT10A, WNT10B, WNT11, WNT16)
WNT1 group -> the complex of LRP6/LRP5 + FZD7 group
AGER -> HRAS/KRAS/NRAS; NOX1/CYBB/NOX4
NOX1/CYBB/NOX4 -> Superoxide
Superoxide -> RELA/NFKB1
RELA/NFKB1 => NOS2; PTGS2; TNF; IL6; IL1A/IL1B; CSF1
HRAS/KRAS/NRAS -> ARAF/BRAF/RAF1
ARAF/BRAF/RAF1 -> MAP2K1/MAP2K2 (phosphorylation)
MAP2K1/MAP2K2 -> MAPK1/MAPK3 (phosphorylation)
[Protein]-N(epsilon)-(carboxymethyl)lysine/[Protein]-N(epsilon)-(carboxyethyl)lysine/[Protein]-pyrraline -> AGER

## Genes
APP (104678203): amyloid-beta precursor protein isoform X1 [K04520]
MAPT (104682393): microtubule-associated protein tau isoform X1 [K04380]
SNCA (104672479): alpha-synuclein isoform X2 [K04528]
TARDBP (104654365): TAR DNA-binding protein 43 [K23600]
FUS (104661574): RNA-binding protein FUS isoform X1 [K13098]
SOD1 (104664641): superoxide dismutase [Cu-Zn] [K04565; EC 1.15.1.1]
ATXN2 (104674605): ataxin-2 isoform X1 [K23625]
ATXN2L (104682147): ataxin-2-like protein isoform X2 [K23625]
HTT (104678957): huntingtin isoform X1 [K04533]
ATXN1 (104672575): ataxin-1 [K23616]
ATXN1L (104654765): ataxin-1-like [K23616]
115893600: LOW QUALITY PROTEIN: ataxin-1-like [K23616]
104669352: ataxin-3-like protein [K11863; EC 3.4.22.-]
ATXN3L (104659431): ataxin-3-like protein [K11863; EC 3.4.22.-]
ATXN3 (104657643): ataxin-3 isoform X1 [K11863; EC 3.4.22.-]
PRNP (104674584): major prion protein [K05634]
CHRM1 (104672686): muscarinic acetylcholine receptor M1 [K04129]
CHRM3 (104679194): muscarinic acetylcholine receptor M3 [K04131]
CHRM5 (104680382): muscarinic acetylcholine receptor M5 [K04133]
SPTBN2 (104664760): spectrin beta chain, non-erythrocytic 2 isoform X1 [K23932]
GRM1 (104653776): metabotropic glutamate receptor 1 [K04603]
GRM5 (104657433): metabotropic glutamate receptor 5 isoform X2 [K04604]
GNAQ (104663314): guanine nucleotide-binding protein G(q) subunit alpha [K04634]
PRKN (104669996): E3 ubiquitin-protein ligase parkin isoform X1 [K04556; EC 2.3.2.31]
PLCB4 (104655777): 1-phosphatidylinositol 4,5-bisphosphate phosphodiesterase beta-4 isoform X1 [K05858; EC 3.1.4.11]
PLCB3 (104673127): 1-phosphatidylinositol 4,5-bisphosphate phosphodiesterase beta-3 [K05858; EC 3.1.4.11]
PLCB1 (104668296): 1-phosphatidylinositol 4,5-bisphosphate phosphodiesterase beta-1 isoform X1 [K05858; EC 3.1.4.11]
PLCB2 (104659669): 1-phosphatidylinositol 4,5-bisphosphate phosphodiesterase beta-2 isoform X1 [K05858; EC 3.1.4.11]
PLCG1 (104672220): 1-phosphatidylinositol 4,5-bisphosphate phosphodiesterase gamma-1 isoform X1 [K01116; EC 3.1.4.11]
PRKCA (104675428): protein kinase C alpha type isoform X1 [K02677; EC 2.7.11.13]
PRKCB (104665907): protein kinase C beta type isoform X1 [K19662; EC 2.7.11.13]
PRKCG (104676027): protein kinase C gamma type isoform X1 [K19663; EC 2.7.11.13]
TRPC3 (104661788): short transient receptor potential channel 3 isoform X1 [K04966]
SIGMAR1 (104680012): sigma non-opioid intracellular receptor 1 isoform X1 [K20719]
ITPR1 (104664252): inositol 1,4,5-trisphosphate receptor type 1 isoform X1 [K04958]
ITPR2 (104675331): inositol 1,4,5-trisphosphate receptor type 2 [K04959]
ITPR3 (104658948): inositol 1,4,5-trisphosphate receptor type 3 [K04960]
RYR1 (104679962): ryanodine receptor 1 isoform X1 [K04961]
RYR2 (104679189): ryanodine receptor 2 isoform X1 [K04962]
RYR3 (104680383): ryanodine receptor 3 isoform X1 [K04963]
PDYN (104674637): proenkephalin-B [K15840]
DLG4 (104673336): disks large homolog 4 isoform X1 [K11828]
GRIN1 (104669771): glutamate receptor ionotropic, NMDA 1 isoform X1 [K05208]
GRIN2A (104667722): glutamate receptor ionotropic, NMDA 2A isoform X1 [K05209]
GRIN2B (104679865): glutamate receptor ionotropic, NMDA 2B [K05210]
GRIN2C (104681333): LOW QUALITY PROTEIN: glutamate receptor ionotropic, NMDA 2C [K05211]
GRIN2D (104666582): glutamate receptor ionotropic, NMDA 2D [K05212]
GRIA1 (104674106): glutamate receptor 1 isoform X1 [K05197]
GRIA2 (104658112): glutamate receptor 2 isoform X1 [K05198]
GRIA3 (104658627): glutamate receptor 3 isoform X1 [K05199]
GRIA4 (104661942): glutamate receptor 4 isoform X1 [K05200]
CACNA1B (104669605): voltage-dependent N-type calcium channel subunit alpha-1B isoform X1 [K04849]
CACNA1C (104659017): voltage-dependent L-type calcium channel subunit alpha-1C isoform X1 [K04850]
CACNA1D (104672388): voltage-dependent L-type calcium channel subunit alpha-1D isoform X1 [K04851]
CACNA1F (104661816): voltage-dependent L-type calcium channel subunit alpha-1F isoform X5 [K04853]
CACNA1S (104661868): LOW QUALITY PROTEIN: voltage-dependent L-type calcium channel subunit alpha-1S [K04857]
STX1A (104681234): syntaxin-1A [K04560]
CHRNA7 (104668890): neuronal acetylcholine receptor subunit alpha-7 isoform X1 [K04809]
ATP2A1 (104682143): sarcoplasmic/endoplasmic reticulum calcium ATPase 1 isoform X1 [K05853; EC 7.2.2.10]
ATP2A3 (104677250): LOW QUALITY PROTEIN: sarcoplasmic/endoplasmic reticulum calcium ATPase 3 [K05853; EC 7.2.2.10]
ATP2A2 (104674813): sarcoplasmic/endoplasmic reticulum calcium ATPase 2 isoform X3 [K05853; EC 7.2.2.10]
PSEN1 (104656202): presenilin-1 isoform X1 [K04505; EC 3.4.23.-]
PSEN2 (104677021): presenilin-2 isoform X1 [K04522; EC 3.4.23.-]
DERL1 (104662779): derlin-1 [K11519]
VCP (104680029): transitional endoplasmic reticulum ATPase isoform X2 [K13525]
UBA52 (104680628): ubiquitin-60S ribosomal protein L40 isoform X1 [K02927]
104657521: ubiquitin-large subunit ribosomal protein L40e [K02927]
115894892: ubiquitin-large subunit ribosomal protein L40e [K02927]
104673976: ubiquitin-40S ribosomal protein S27a [K02977]
RPS27A (104677290): LOW QUALITY PROTEIN: ubiquitin-40S ribosomal protein S27a [K02977]
115894201: ubiquitin-40S ribosomal protein S27a [K02977]
UBB (104681436): polyubiquitin-B [K08770]
UBC (104666337): polyubiquitin-C [K08770]
PSMA6 (104679823): proteasome subunit alpha type-6 isoform X1 [K02730; EC 3.4.25.1]
PSMA2 (104676695): proteasome subunit alpha type-2 [K02726; EC 3.4.25.1]
PSMA4 (104677978): proteasome subunit alpha type-4 [K02728; EC 3.4.25.1]
PSMA7 (104663887): proteasome subunit alpha type-7 [K02731; EC 3.4.25.1]
PSMA8 (104676060): proteasome subunit alpha-type 8 isoform X1 [K02731; EC 3.4.25.1]
PSMA5 (104655901): proteasome subunit alpha type-5 isoform X1 [K02729; EC 3.4.25.1]
PSMA1 (104681941): proteasome subunit alpha type-1 isoform X1 [K02725; EC 3.4.25.1]
115899063: proteasome subunit alpha type-1 [K02725; EC 3.4.25.1]
PSMA3 (104657815): proteasome subunit alpha type-3 [K02727; EC 3.4.25.1]
PSMB6 (104663088): proteasome subunit beta type-6 isoform X1 [K02738; EC 3.4.25.1]
PSMB7 (104664369): proteasome subunit beta type-7 [K02739; EC 3.4.25.1]
PSMB3 (104674874): proteasome subunit beta type-3 [K02735; EC 3.4.25.1]
PSMB2 (104660141): proteasome subunit beta type-2 [K02734; EC 3.4.25.1]
PSMB5 (104674143): proteasome subunit beta type-5 [K02737; EC 3.4.25.1]
PSMB1 (104674403): proteasome subunit beta type-1 [K02732; EC 3.4.25.1]
PSMB4 (104681040): proteasome subunit beta type-4 [K02736; EC 3.4.25.1]
PSMC2 (104673545): 26S proteasome regulatory subunit 7 [K03061]
104662043: 26S proteasome regulatory subunit 4 [K03062]
PSMC1 (104670546): 26S proteasome regulatory subunit 4 [K03062]
104682317: 26S proteasome regulatory subunit 4 [K03062]
104658905: LOW QUALITY PROTEIN: 26S proteasome regulatory subunit 4 [K03062]
PSMC4 (104676129): 26S proteasome regulatory subunit 6B [K03063]
PSMC6 (104669166): 26S proteasome regulatory subunit 10B isoform X1 [K03064]
PSMC3 (104668413): 26S proteasome regulatory subunit 6A [K03065]
PSMC5 (104675461): 26S proteasome regulatory subunit 8 isoform X1 [K03066]
PSMD2 (104664628): 26S proteasome non-ATPase regulatory subunit 2 [K03028]
PSMD1 (104661392): 26S proteasome non-ATPase regulatory subunit 1 [K03032]
PSMD3 (104671873): 26S proteasome non-ATPase regulatory subunit 3 [K03033]
PSMD9 (104666289): 26S proteasome non-ATPase regulatory subunit 9 [K06693]
PSMD12 (104675424): 26S proteasome non-ATPase regulatory subunit 12 [K03035]
PSMD11 (104669328): 26S proteasome non-ATPase regulatory subunit 11 [K03036]
PSMD6 (104653845): 26S proteasome non-ATPase regulatory subunit 6 isoform X1 [K03037]
PSMD7 (104655883): 26S proteasome non-ATPase regulatory subunit 7 [K03038]
PSMD13 (104672642): 26S proteasome non-ATPase regulatory subunit 13 [K03039]
PSMD4 (104681047): 26S proteasome non-ATPase regulatory subunit 4 isoform X1 [K03029]
PSMD14 (104666029): 26S proteasome non-ATPase regulatory subunit 14 [K03030]
PSMD8 (104679956): 26S proteasome non-ATPase regulatory subunit 8 [K03031]
ADRM1 (104663820): proteasomal ubiquitin receptor ADRM1 isoform X5 [K06691]
SEM1 (104656595): 26S proteasome complex subunit SEM1 isoform X1 [K10881]
115893294: 26S proteasome complex subunit SEM1 [K10881]
UCHL1 (104679224): ubiquitin carboxyl-terminal hydrolase isozyme L1 [K05611; EC 3.4.19.12]
UBA1 (104664586): ubiquitin-like modifier-activating enzyme 1 isoform X2 [K03178; EC 6.2.1.45]
UBA7 (104667236): ubiquitin-like modifier-activating enzyme 7 isoform X1 [K10698; EC 6.2.1.45]
UBE2L3 (104676904): ubiquitin-conjugating enzyme E2 L3 isoform X1 [K04552; EC 2.3.2.23]
UBE2L5 (104665312): ubiquitin-conjugating enzyme E2 L5 isoform X2 [K04552; EC 2.3.2.23]
104657843: ubiquitin-conjugating enzyme E2 L3 [K04552; EC 2.3.2.23]
115892152: ubiquitin-conjugating enzyme E2 L3 [K04552; EC 2.3.2.23]
UBE2L6 (104654284): ubiquitin/ISG15-conjugating enzyme E2 L6 isoform X1 [K04553; EC 2.3.2.23]
UBE2J2 (104673216): ubiquitin-conjugating enzyme E2 J2 isoform X1 [K04554; EC 2.3.2.23]
UBE2J1 (104657898): ubiquitin-conjugating enzyme E2 J1 [K10578; EC 2.3.2.23]
UBE2G2 (104659957): ubiquitin-conjugating enzyme E2 G2 [K04555; EC 2.3.2.23]
UBE2G1 (104677222): ubiquitin-conjugating enzyme E2 G1 [K10575; EC 2.3.2.23]
GPR37 (104656222): LOW QUALITY PROTEIN: prosaposin receptor GPR37 [K04243]
SEPTIN5 (104656681): septin-5 isoform X2 [K04557]
SNCAIP (104666988): synphilin-1 isoform X1 [K04558]
HSPA5 (104664383): endoplasmic reticulum chaperone BiP [K09490; EC 5.6.1.10]
VAPB (104663791): vesicle-associated membrane protein-associated protein B/C [K10707]
ATF6 (104670391): cyclic AMP-dependent transcription factor ATF-6 alpha isoform X3 [K09054]
DDIT3 (104682361): DNA damage-inducible transcript 3 protein isoform X1 [K04452]
XBP1 (104659033): LOW QUALITY PROTEIN: X-box-binding protein 1 [K09027]
ERN1 (104675499): serine/threonine-protein kinase/endoribonuclease IRE1 isoform X1 [K08852; EC 2.7.11.1, 3.1.26.-]
TRAF2 (104669650): TNF receptor-associated factor 2 isoform X2 [K03173; EC 2.3.2.27]
MAP3K5 (104675014): mitogen-activated protein kinase kinase kinase 5 isoform X2 [K04426; EC 2.7.11.25]
MAP2K7 (104679497): dual specificity mitogen-activated protein kinase kinase 7 isoform X1 [K04431; EC 2.7.12.2]
MAPK9 (104676194): mitogen-activated protein kinase 9 isoform X1 [K04440; EC 2.7.11.24]
MAPK8 (104678447): mitogen-activated protein kinase 8 isoform X1 [K04440; EC 2.7.11.24]
MAPK10 (104668007): mitogen-activated protein kinase 10 isoform X1 [K04440; EC 2.7.11.24]
104665278: LOW QUALITY PROTEIN: inactive caspase-12 [K04741; EC 3.4.22.-]
MAP3K10 (104676124): mitogen-activated protein kinase kinase kinase 10 [K04418; EC 2.7.11.25]
EIF2AK3 (104674177): eukaryotic translation initiation factor 2-alpha kinase 3 isoform X1 [K08860; EC 2.7.11.1]
EIF2S1 (104665027): eukaryotic translation initiation factor 2 subunit 1 [K03237]
ATF4 (104682563): cyclic AMP-dependent transcription factor ATF-4 [K04374]
SLC6A3 (104668699): sodium-dependent dopamine transporter [K05036]
PINK1 (104663205): serine/threonine-protein kinase PINK1, mitochondrial [K05688; EC 2.7.11.1]
ND1 (4171534): NADH dehydrogenase subunit 1 [K03878; EC 7.1.1.2]
ND2 (4171535): NADH dehydrogenase subunit 2 [K03879; EC 7.1.1.2]
ND3 (4171541): NADH dehydrogenase subunit 3 [K03880; EC 7.1.1.2]
ND4 (4171543): NADH dehydrogenase subunit 4 [K03881; EC 7.1.1.2]
ND4L (4171542): NADH dehydrogenase subunit 4L [K03882; EC 7.1.1.2]
ND5 (4171544): NADH dehydrogenase subunit 5 [K03883; EC 7.1.1.2]
ND6 (4171545): NADH dehydrogenase subunit 6 [K03884; EC 7.1.1.2]
NDUFV1 (104664727): NADH dehydrogenase [ubiquinone] flavoprotein 1, mitochondrial [K03942; EC 7.1.1.2]
NDUFV2 (104670231): NADH dehydrogenase [ubiquinone] flavoprotein 2, mitochondrial isoform X1 [K03943; EC 7.1.1.2]
104674738: NADH dehydrogenase [ubiquinone] flavoprotein 2, mitochondrial-like [K03943; EC 7.1.1.2]
NDUFV3 (104678001): NADH dehydrogenase [ubiquinone] flavoprotein 3, mitochondrial isoform X1 [K03944]
104668090: NADH dehydrogenase [ubiquinone] 1 alpha subcomplex subunit 1 [K03945]
NDUFA1 (115898726): NADH dehydrogenase [ubiquinone] 1 alpha subcomplex subunit 1 [K03945]
NDUFA2 (104681769): NADH dehydrogenase [ubiquinone] 1 alpha subcomplex subunit 2 [K03946]
104681673: NADH dehydrogenase [ubiquinone] 1 alpha subcomplex subunit 2-like [K03946]
NDUFA3 (104676020): NADH dehydrogenase [ubiquinone] 1 alpha subcomplex subunit 3 isoform X1 [K03947]
COXFA4L2 (104682371): NADH dehydrogenase [ubiquinone] 1 alpha subcomplex subunit 4-like 2 [K03948]
COXFA4 (104655119): cytochrome c oxidase subunit NDUFA4 [K03948]
115898341: cytochrome c oxidase subunit NDUFA4-like [K03948]
115900323: cytochrome c oxidase subunit NDUFA4 [K03948]
104663455: NADH dehydrogenase [ubiquinone] 1 alpha subcomplex subunit 5-like isoform X1 [K03949]
104680801: NADH dehydrogenase [ubiquinone] 1 alpha subcomplex subunit 5 [K03949]
NDUFA5 (104666007): NADH dehydrogenase [ubiquinone] 1 alpha subcomplex subunit 5 [K03949]
NDUFA6 (104670246): NADH dehydrogenase [ubiquinone] 1 alpha subcomplex subunit 6 [K03950]
115897013: NADH dehydrogenase [ubiquinone] 1 alpha subcomplex subunit 6-like [K03950]
NDUFA7 (104682265): NADH dehydrogenase [ubiquinone] 1 alpha subcomplex subunit 7 [K03951]
NDUFA8 (104655854): NADH dehydrogenase [ubiquinone] 1 alpha subcomplex subunit 8 isoform X1 [K03952]
NDUFA9 (104658990): NADH dehydrogenase [ubiquinone] 1 alpha subcomplex subunit 9, mitochondrial [K03953]
NDUFA10 (104660451): NADH dehydrogenase [ubiquinone] 1 alpha subcomplex subunit 10, mitochondrial isoform X6 [K03954]
NDUFAB1 (104658248): acyl carrier protein, mitochondrial [K03955]
NDUFA11 (104665386): NADH dehydrogenase [ubiquinone] 1 alpha subcomplex subunit 11 [K03956]
NDUFA12 (104678588): NADH dehydrogenase [ubiquinone] 1 alpha subcomplex subunit 12 [K11352]
NDUFA13 (104680657): NADH dehydrogenase [ubiquinone] 1 alpha subcomplex subunit 13 [K11353]
NDUFB1 (104679039): NADH dehydrogenase [ubiquinone] 1 beta subcomplex subunit 1 [K03957]
NDUFB2 (104659699): NADH dehydrogenase [ubiquinone] 1 beta subcomplex subunit 2, mitochondrial isoform X1 [K03958]
NDUFB3 (104671857): NADH dehydrogenase [ubiquinone] 1 beta subcomplex subunit 3 [K03959]
104666513: NADH dehydrogenase [ubiquinone] 1 beta subcomplex subunit 4 [K03960]
NDUFB4 (104680979): NADH dehydrogenase [ubiquinone] 1 beta subcomplex subunit 4 [K03960]
115898156: NADH dehydrogenase [ubiquinone] 1 beta subcomplex subunit 4-like [K03960]
115894162: NADH dehydrogenase [ubiquinone] 1 beta subcomplex subunit 4-like [K03960]
NDUFB5 (104670533): NADH dehydrogenase [ubiquinone] 1 beta subcomplex subunit 5, mitochondrial isoform X1 [K03961]
104656987: NADH dehydrogenase [ubiquinone] 1 beta subcomplex subunit 5, mitochondrial-like [K03961]
115894594: LOW QUALITY PROTEIN: NADH dehydrogenase [ubiquinone] 1 beta subcomplex subunit 5, mitochondrial-like [K03961]
NDUFB6 (104655058): NADH dehydrogenase [ubiquinone] 1 beta subcomplex subunit 6 isoform X1 [K03962]
NDUFB7 (104661038): NADH dehydrogenase [ubiquinone] 1 beta subcomplex subunit 7 [K03963]
104682589: NADH dehydrogenase [ubiquinone] 1 beta subcomplex subunit 7-like [K03963]
NDUFB8 (104656478): NADH dehydrogenase [ubiquinone] 1 beta subcomplex subunit 8, mitochondrial [K03964]
NDUFB9 (104662797): NADH dehydrogenase [ubiquinone] 1 beta subcomplex subunit 9 [K03965]
NDUFB10 (104681527): NADH dehydrogenase [ubiquinone] 1 beta subcomplex subunit 10 [K03966]
NDUFB11 (104664585): NADH dehydrogenase [ubiquinone] 1 beta subcomplex subunit 11, mitochondrial [K11351]
NDUFS1 (104653602): NADH-ubiquinone oxidoreductase 75 kDa subunit, mitochondrial isoform X1 [K03934; EC 7.1.1.2]
104664715: LOW QUALITY PROTEIN: NADH dehydrogenase [ubiquinone] iron-sulfur protein 2, mitochondrial-like [K03935; EC 7.1.1.2]
NDUFS2 (104665340): NADH dehydrogenase [ubiquinone] iron-sulfur protein 2, mitochondrial isoform X1 [K03935; EC 7.1.1.2]
NDUFS3 (104668417): NADH dehydrogenase [ubiquinone] iron-sulfur protein 3, mitochondrial isoform X1 [K03936; EC 7.1.1.2]
115891979: LOW QUALITY PROTEIN: NADH dehydrogenase [ubiquinone] iron-sulfur protein 3, mitochondrial-like [K03936; EC 7.1.1.2]
NDUFS4 (104672473): NADH dehydrogenase [ubiquinone] iron-sulfur protein 4, mitochondrial isoform X1 [K03937]
104681936: NADH dehydrogenase [ubiquinone] iron-sulfur protein 5-like [K03938]
